Organism: Neorhizobium lilium. Proteins placed by automatic annotation (unreviewed entries).

Other members. Genes: efp (EPK99_23735, A0A444LA83)

Pathway: polypeptide chain elongation (protein biosynthesis) in Neorhizobium lilium.
